Pathway: Polyketide sugar unit biosynthesis - Paenibacillus tritici
KEGG pathway ptri00523
Organism: Paenibacillus tritici (Prokaryotes > Bacteria > Bacilli > Paenibacillus)
Derived from the reference map by orthology, which does not show that the pathway is active here.
Class: Metabolism > Metabolism of terpenoids and polyketides

dTDP-L-Rha biosynthesis, Glc-1P => dTDP-L-Rha (module M00793, complete in this genome):
(1) D-Glucose 1-phosphate => dTDP-glucose. dTTP + D-Glucose 1-phosphate <=> Diphosphate + dTDP-glucose (R02328, EC 2.7.7.24). Catalysed by glucose-1-phosphate thymidylyltransferase: KDC22_11700, KDC22_27275, rfbA (KDC22_30140), KDC22_32030.
(2) dTDP-glucose => dTDP-4-oxo-6-deoxy-D-glucose. dTDP-glucose <=> dTDP-4-oxo-6-deoxy-D-glucose + H2O (R06513, EC 4.2.1.46). Catalysed by dTDP-glucose 4,6-dehydratase: KDC22_03470, rfbB (KDC22_26705), rfbB (KDC22_30045).
(3) dTDP-4-oxo-6-deoxy-D-glucose <=> dTDP-4-dehydro-beta-L-rhamnose (R06514, EC 5.1.3.13). Catalysed by dTDP-4-dehydrorhamnose 3,5-epimerase: rfbC (KDC22_30145).
(4) dTDP-4-dehydro-beta-L-rhamnose => dTDP-L-rhamnose. dTDP-L-rhamnose + NADP+ <=> dTDP-4-dehydro-beta-L-rhamnose + NADPH + H+ (R02777, EC 1.1.1.133). Catalysed by dTDP-4-dehydrorhamnose reductase: KDC22_27190, rfbD (KDC22_30040).

Modules complete in this genome:
- dTDP-L-Rha biosynthesis, Glc-1P => dTDP-L-Rha (M00793)
